EMBL GEMs Pedobacter rhizosphaerae DSM 18610: Transport, Inner Membrane
Organism: Pedobacter rhizosphaerae DSM 18610
110 reactions and 32 genes.
The model file names no subsystems; reactions are grouped by the subsystem or pathway that their identifiers have in BiGG, VMH, KEGG or MetaCyc, so a group may be only a fragment of its pathway.

- 1,2-Diacyl-sn-glycerol (didodecanoyl, n-C12:0) [periplasm] => 1,2-Diacyl-sn-glycerol (didodecanoyl, n-C12:0) [cytosol]. 1,2 diacylglycerol transport via flipping (periplasm to cytoplasm, n-C12:0), no gene assigned.
- 1,2-Diacyl-sn-glycerol (ditetradecanoyl, n-C14:0) [periplasm] => 1,2-Diacyl-sn-glycerol (ditetradecanoyl, n-C14:0) [cytosol]. 1,2 diacylglycerol transport via flipping (periplasm to cytoplasm, n-C14:0), no gene assigned.
- 1,2-Diacyl-sn-glycerol (dihexadecanoyl, n-C16:0) [periplasm] => 1,2-Diacyl-sn-glycerol (dihexadecanoyl, n-C16:0) [cytosol]. 1,2 diacylglycerol transport via flipping (periplasm to cytoplasm, n-C16:0), no gene assigned.
- 1,2-Diacyl-sn-glycerol (dihexadec-9-enoyl, n-C16:1) [periplasm] => 1,2-Diacyl-sn-glycerol (dihexadec-9-enoyl, n-C16:1) [cytosol]. 1,2 diacylglycerol transport via flipping (periplasm to cytoplasm, n-C16:1), no gene assigned.
- 1,2-Diacyl-sn-glycerol (dioctadecanoyl, n-C18:0) [periplasm] => 1,2-Diacyl-sn-glycerol (dioctadecanoyl, n-C18:0) [cytosol]. 1,2 diacylglycerol transport via flipping (periplasm to cytoplasm, n-C18:0), no gene assigned.
- 1,2-Diacyl-sn-glycerol (dioctadec-11-enoyl, n-C18:1) [periplasm] => 1,2-Diacyl-sn-glycerol (dioctadec-11-enoyl, n-C18:1) [cytosol]. 1,2 diacylglycerol transport via flipping (periplasm to cytoplasm, n-C18:1), no gene assigned.
- ATP [cytosol] + H2O [cytosol] + 1,4-alpha-D-glucan [periplasm] => 1,4-alpha-D-glucan [cytosol] + ADP [cytosol] + H+ [cytosol] + Phosphate [cytosol]. 1,4-alpha-D-glucan transport via ABC system (periplasm), no gene assigned.
- 2-Acyl-sn-glycero-3-phosphoethanolamine (n-C14:1) [periplasm] => 2-Acyl-sn-glycero-3-phosphoethanolamine (n-C14:1) [cytosol]. 2-Acyl-sn-glycero-3-phosphoethanolamine (n-C14:1) transporter via facilitated diffusion (periplasm), no gene assigned.
- 2-Acyl-sn-glycero-3-phosphoethanolamine (n-C18:0) [periplasm] => 2-Acyl-sn-glycero-3-phosphoethanolamine (n-C18:0) [cytosol]. 2-Acyl-sn-glycero-3-phosphoethanolamine (n-C18:0) transporter via facilitated diffusion (periplasm), no gene assigned.
- 2-Acyl-sn-glycero-3-phosphoglycerol (n-C14:1) [periplasm] => 2-Acyl-sn-glycero-3-phosphoglycerol (n-C14:1) [cytosol]. 2-Acyl-sn-glycero-3-phosphoglycerol (n-C14:1) transporter via facilitated diffusion (periplasm), no gene assigned.
- H+ [periplasm] + 4-Hydroxyphenylacetate [periplasm] => H+ [cytosol] + 4-Hydroxyphenylacetate [cytosol]. 4 hydroxyphenylacetate transport in via proton symport periplasm, encoded by WP_090883736.1 or WP_090887711.1.
- Adenosine [periplasm] + H+ [periplasm] <=> Adenosine [cytosol] + H+ [cytosol]. Adenosine transport in via proton symport (periplasm), encoded by WP_090885388.1.
- 2-Oxoglutarate [periplasm] + H+ [periplasm] <=> 2-Oxoglutarate [cytosol] + H+ [cytosol]. 2-oxoglutarate reversible transport via symport (periplasm), encoded by WP_090886219.1 or WP_090889261.1.
- ATP [cytosol] + H2O [cytosol] + D-Alanyl-D-alanine [periplasm] => ADP [cytosol] + D-Alanyl-D-alanine [cytosol] + H+ [cytosol] + Phosphate [cytosol]. D-alanyl-D-alanine (DalaDala) transport via ABC system (periplasm), no gene assigned.
- L-Asparagine [periplasm] + H+ [periplasm] <=> L-Asparagine [cytosol] + H+ [cytosol]. L-asparagine reversible transport via proton symport (periplasm), no gene assigned.
- Arsenite [cytosol] + Sodium [periplasm] => Sodium [cytosol] + Arsenite [periplasm]. Arsenite transporter via sodium antiport (periplasm), no gene assigned.
- H+ [periplasm] + Arsenate [periplasm] <=> Arsenate [cytosol] + H+ [cytosol]. Arsenate reversible transport via symport (periplasm), encoded by WP_090880076.1.
- L-Aspartate [periplasm] + H+ [periplasm] => L-Aspartate [cytosol] + H+ [cytosol]. L-aspartate transport in via proton symport (periplasm), encoded by WP_090883847.1.
- ATP [cytosol] + H2O [cytosol] + Cys-Gly [periplasm] => ADP [cytosol] + Cys-Gly [cytosol] + H+ [cytosol] + Phosphate [cytosol]. L-Cysteinylglycine (Cys-Gly) transport via ABC system (periplasm), no gene assigned.
- CO2 [periplasm] <=> CO2 [cytosol]. CO2 transporter via diffusion (periplasm), spontaneous (no gene).
- ATP [cytosol] + H2O [cytosol] + L-Carnitine [periplasm] => ADP [cytosol] + L-Carnitine [cytosol] + H+ [cytosol] + Phosphate [cytosol]. L-carnitine transport via ABC system (periplasm), no gene assigned.
- L-Carnitine [periplasm] + H+ [periplasm] <=> L-Carnitine [cytosol] + H+ [cytosol]. L-carnitine outward transport (H+ antiport), encoded by WP_090886219.1.
- D-Carnitine [periplasm] + H+ [periplasm] <=> D-Carnitine [cytosol] + H+ [cytosol]. D-carnitine outward transport (H+ antiport), encoded by WP_090886219.1.
- ATP [cytosol] + H2O [cytosol] + Crotonobetaine [periplasm] => ADP [cytosol] + Crotonobetaine [cytosol] + H+ [cytosol] + Phosphate [cytosol]. Crotonobetaine transport via ABC system (periplasm), no gene assigned.
- Crotonobetaine [periplasm] + H+ [periplasm] <=> Crotonobetaine [cytosol] + H+ [cytosol]. Cronobetaine outward transport (H+ antiport), encoded by WP_090886219.1.
- Cytidine [periplasm] + H+ [periplasm] <=> Cytidine [cytosol] + H+ [cytosol]. Cytidine transport in via proton symport (periplasm), encoded by WP_090885388.1.
- Deoxyadenosine [periplasm] + H+ [periplasm] => Deoxyadenosine [cytosol] + H+ [cytosol]. Deoxyadenosine transport in via proton symport (periplasm), encoded by WP_090885388.1.
- D-Alanine [periplasm] + H+ [periplasm] => D-Alanine [cytosol] + H+ [cytosol]. D-alanine transport in via proton symport (periplasm), no gene assigned.
- H+ [periplasm] + D Arabinose [cytosol] => H+ [cytosol] + D Arabinose [periplasm]. D-arabinose transport via proton antiport (periplasm), encoded by WP_090883365.1 or WP_090884796.1.
- Deoxycytidine [periplasm] + H+ [periplasm] => Deoxycytidine [cytosol] + H+ [cytosol]. Deoxycytidine transport in via proton symport (periplasm), encoded by WP_090885388.1.
- Deoxyguanosine [periplasm] + H+ [periplasm] => Deoxyguanosine [cytosol] + H+ [cytosol]. Deoxyguanosine transport in via proton symport (periplasm), encoded by WP_090885388.1.
- Deoxyinosine [periplasm] + H+ [periplasm] => Deoxyinosine [cytosol] + H+ [cytosol]. Deoxyinosine transport in via proton symport (periplasm), encoded by WP_090885388.1.
- Deoxyuridine [periplasm] + H+ [periplasm] => Deoxyuridine [cytosol] + H+ [cytosol]. Deoxyuridine transport in via proton symport (periplasm), encoded by WP_090885388.1.
- Ethanol [periplasm] <=> Ethanol [cytosol]. Ethanol reversible transport via diffusion (periplasm), spontaneous (no gene).
- GTP [cytosol] + H2O [cytosol] + Fe3+ [periplasm] => Fe3+ [cytosol] + GDP [cytosol] + H+ [cytosol] + Phosphate [cytosol]. Iron (III) transport via ABC system (GTP) (periplasm), no gene assigned.
- L-Fucose [periplasm] + H+ [periplasm] <=> L-Fucose [cytosol] + H+ [cytosol]. L-fucose transport via proton symport (periplasm), encoded by WP_090881277.1 or WP_090883976.1.
- ATP [cytosol] + H2O [cytosol] + Sn-Glycero-3-phosphoethanolamine [periplasm] => ADP [cytosol] + Sn-Glycero-3-phosphoethanolamine [cytosol] + H+ [cytosol] + Phosphate [cytosol]. Sn-glycerol-3-phosphoethanolamine transport via ABC system (periplasm), no gene assigned.
- ATP [cytosol] + H2O [cytosol] + Glycerophosphoglycerol [periplasm] => ADP [cytosol] + Glycerophosphoglycerol [cytosol] + H+ [cytosol] + Phosphate [cytosol]. Sn-glycerol-3-phosphoglycerol transport via ABC system (periplasm), no gene assigned.
- ATP [cytosol] + H2O [cytosol] + D-Galactose [periplasm] => ADP [cytosol] + D-Galactose [cytosol] + H+ [cytosol] + Phosphate [cytosol]. D-galactose transport via ABC system (periplasm) (EC 3.6.3.17), no gene assigned.
- L-Galactonate [periplasm] + H+ [periplasm] => L-Galactonate [cytosol] + H+ [cytosol]. L-galactonate transport via proton symport (periplasm), encoded by WP_090887711.1.
- D-Galactarate [periplasm] + H+ [periplasm] <=> D-Galactarate [cytosol] + H+ [cytosol]. D-galactarte transport via proton symport, reversible (periplasm), encoded by WP_090887711.1.
- D-Galacturonate [periplasm] + H+ [periplasm] <=> D-Galacturonate [cytosol] + H+ [cytosol]. D-galacturonate transport via proton symport, reversible (periplasm), encoded by WP_090886203.1.
- D-Gluconate [periplasm] + H+ [periplasm] <=> D-Gluconate [cytosol] + H+ [cytosol]. D-gluconate transport via proton symport, reversible (periplasm), encoded by WP_090881537.1.
- D-Glucuronate [periplasm] + H+ [periplasm] <=> D-Glucuronate [cytosol] + H+ [cytosol]. D-glucuronate transport via proton symport, reversible (periplasm), encoded by WP_090886203.1.
- L-Glutamate [periplasm] + H+ [periplasm] <=> L-Glutamate [cytosol] + H+ [cytosol]. L-glutamate transport via proton symport, reversible (periplasm), encoded by WP_090883847.1.
- Phosphate [cytosol] + Glycerol 3-phosphate [periplasm] => Glycerol 3-phosphate [cytosol] + Phosphate [periplasm]. Glycerol-3-phosphate : phosphate antiporter (periplasm), encoded by WP_090882463.1.
- (R)-Glycerate [periplasm] + H+ [periplasm] <=> (R)-Glycerate [cytosol] + H+ [cytosol]. D-glycerate transport via proton symport, reversible (periplasm), encoded by WP_090887711.1.
- Glycerol [cytosol] <=> Glycerol [periplasm]. Glycerol transport via channel (periplasm), spontaneous (no gene).
- Guanosine [periplasm] + H+ [periplasm] => Guanosine [cytosol] + H+ [cytosol]. Guanosine transport in via proton symport (periplasm), encoded by WP_090885388.1.
- ATP [cytosol] + Reduced glutathione [cytosol] + H2O [cytosol] => ADP [cytosol] + H+ [cytosol] + Phosphate [cytosol] + Reduced glutathione [periplasm]. Glutathione export via ABC system (cytoplasm to periplasm), encoded by WP_090880412.1.
- H2O [periplasm] <=> H2O [cytosol]. H2O transport via diffusion (periplasm), encoded by WP_090889301.1 (can also be spontaneous).
- Hydrogen sulfide [cytosol] => Hydrogen sulfide [periplasm]. H2s transport (periplasm), spontaneous (no gene).
- L-Homoserine [cytosol] + H+ [periplasm] => H+ [cytosol] + L-Homoserine [periplasm]. L-homoserineserine efflux via proton symport, encoded by WP_090889256.1.
- H+ [cytosol] + Indole [cytosol] => H+ [periplasm] + Indole [periplasm]. Indole transport via proton symport, irreversible (periplasm), encoded by WP_090882067.1 or (WP_090882070.1 and WP_090889565.1).
- Myo-Inositol [periplasm] + Sodium [periplasm] => Myo-Inositol [cytosol] + Sodium [cytosol]. Na+/myo-inositol symporter (periplasm), encoded by WP_090884650.1.
- H+ [periplasm] + Inosine [periplasm] <=> H+ [cytosol] + Inosine [cytosol]. Inosine transport in via proton symport (periplasm), encoded by WP_090885388.1.
- ATP [cytosol] + H2O [cytosol] + KDO(2)-lipid IV(A) [cytosol] => ADP [cytosol] + H+ [cytosol] + Phosphate [cytosol] + KDO(2)-lipid IV(A) [periplasm]. KDO(2)-lipid IV A transport via ABC system (periplasm), encoded by WP_090883644.1 or WP_090888160.1.
- Lactose [cytosol] + H+ [periplasm] => H+ [cytosol] + Lactose [periplasm]. Lactose transport via proton aniport (periplasm), encoded by WP_090883365.1.
- H+ [periplasm] + L-Lyxose [periplasm] => H+ [cytosol] + L-Lyxose [cytosol]. L-Lyxose transport via proton symport (periplasm), encoded by WP_090884203.1.
- Methanol [periplasm] <=> Methanol [cytosol]. Methanol reversible transport via diffusion (periplasm), spontaneous (no gene).
- Potassium [cytosol] + Ammonium [periplasm] => Ammonium [cytosol] + Potassium [periplasm]. Ammonium transport out via K+ antiport (periplasm), encoded by WP_090889928.1.
- H+ [periplasm] + Nitrate [periplasm] => H+ [cytosol] + Nitrate [cytosol]. Nitrate transport in via proton symport (periplasm), encoded by WP_090881181.1.
- ATP [cytosol] + H2O [cytosol] + 1,2-didodecanoyl-sn-glycerol 3-phosphate [cytosol] => ADP [cytosol] + H+ [cytosol] + Phosphate [cytosol] + 1,2-didodecanoyl-sn-glycerol 3-phosphate [periplasm]. Phosphatidate transport via ABC system (n-C12:0, periplasm), encoded by WP_090883644.1 or WP_090888160.1.
- ATP [cytosol] + H2O [cytosol] + 1,2-ditetradecanoyl-sn-glycerol 3-phosphate [cytosol] => ADP [cytosol] + H+ [cytosol] + Phosphate [cytosol] + 1,2-ditetradecanoyl-sn-glycerol 3-phosphate [periplasm]. Phosphatidate transport via ABC system (n-C14:0, periplasm), encoded by WP_090883644.1 or WP_090888160.1.
- ATP [cytosol] + H2O [cytosol] + 1,2-ditetradec-7-enoyl-sn-glycerol 3-phosphate [cytosol] => ADP [cytosol] + H+ [cytosol] + Phosphate [cytosol] + 1,2-ditetradec-7-enoyl-sn-glycerol 3-phosphate [periplasm]. Phosphatidate transport via ABC system (n-C14:1, periplasm), encoded by WP_090883644.1 or WP_090888160.1.
- ATP [cytosol] + H2O [cytosol] + 1,2-dihexadecanoyl-sn-glycerol 3-phosphate [cytosol] => ADP [cytosol] + H+ [cytosol] + Phosphate [cytosol] + 1,2-dihexadecanoyl-sn-glycerol 3-phosphate [periplasm]. Phosphatidate transport via ABC system (n-C16:0, periplasm), encoded by WP_090883644.1 or WP_090888160.1.
- ATP [cytosol] + H2O [cytosol] + 1,2-dihexadec-9-enoyl-sn-glycerol 3-phosphate [cytosol] => ADP [cytosol] + H+ [cytosol] + Phosphate [cytosol] + 1,2-dihexadec-9-enoyl-sn-glycerol 3-phosphate [periplasm]. Phosphatidate transport via ABC system (n-C16:1, periplasm), encoded by WP_090883644.1 or WP_090888160.1.
- ATP [cytosol] + H2O [cytosol] + 1,2-dioctadecanoyl-sn-glycerol 3-phosphate [cytosol] => ADP [cytosol] + H+ [cytosol] + Phosphate [cytosol] + 1,2-dioctadecanoyl-sn-glycerol 3-phosphate [periplasm]. Phosphatidate transport via ABC system (n-C18:0, periplasm), encoded by WP_090883644.1 or WP_090888160.1.
- ATP [cytosol] + H2O [cytosol] + 1,2-dioctadec-11-enoyl-sn-glycerol 3-phosphate [cytosol] => ADP [cytosol] + H+ [cytosol] + Phosphate [cytosol] + 1,2-dioctadec-11-enoyl-sn-glycerol 3-phosphate [periplasm]. Phosphatidate transport via ABC system (n-C18:1, periplasm), encoded by WP_090883644.1 or WP_090888160.1.
- Sodium [periplasm] + Phenylacetic acid [periplasm] <=> Sodium [cytosol] + Phenylacetic acid [cytosol]. Phenylacetic acid transport via sodium symport MSF, no gene assigned.
- ATP [cytosol] + H2O [cytosol] + Phosphatidylethanolamine (didodecanoyl, n-C12:0) [cytosol] => ADP [cytosol] + H+ [cytosol] + Phosphate [cytosol] + Phosphatidylethanolamine (didodecanoyl, n-C12:0) [periplasm]. Phosphatidylethanolamine transport via ABC system (n-C12:0, periplasm), encoded by WP_090883644.1 or WP_090888160.1.
- ATP [cytosol] + H2O [cytosol] + Phosphatidylethanolamine (ditetradecanoyl, n-C14:0) [cytosol] => ADP [cytosol] + H+ [cytosol] + Phosphate [cytosol] + Phosphatidylethanolamine (ditetradecanoyl, n-C14:0) [periplasm]. Phosphatidylethanolamine transport via ABC system (n-C14:0, periplasm), encoded by WP_090883644.1 or WP_090888160.1.
- ATP [cytosol] + H2O [cytosol] + Phosphatidylethanolamine (ditetradec-7-enoyl, n-C14:1) [cytosol] => ADP [cytosol] + H+ [cytosol] + Phosphate [cytosol] + Phosphatidylethanolamine (ditetradec-7-enoyl, n-C14:1) [periplasm]. Phosphatidylethanolamine transport via ABC system (n-C14:1, periplasm), encoded by WP_090883644.1 or WP_090888160.1.
- ATP [cytosol] + H2O [cytosol] + Phosphatidylethanolamine (dihexadecanoyl, n-C16:0) [cytosol] => ADP [cytosol] + H+ [cytosol] + Phosphate [cytosol] + Phosphatidylethanolamine (dihexadecanoyl, n-C16:0) [periplasm]. Phosphatidylethanolamine transport via ABC system (n-C16:0, periplasm), encoded by WP_090883644.1 or WP_090888160.1.
- ATP [cytosol] + H2O [cytosol] + Phosphatidylethanolamine (dihexadec-9enoyl, n-C16:1) [cytosol] => ADP [cytosol] + H+ [cytosol] + Phosphate [cytosol] + Phosphatidylethanolamine (dihexadec-9enoyl, n-C16:1) [periplasm]. Phosphatidylethanolamine transport via ABC system (n-C16:1, periplasm), encoded by WP_090883644.1 or WP_090888160.1.
- ATP [cytosol] + H2O [cytosol] + Phosphatidylethanolamine (dioctadecanoyl, n-C18:0) [cytosol] => ADP [cytosol] + H+ [cytosol] + Phosphate [cytosol] + Phosphatidylethanolamine (dioctadecanoyl, n-C18:0) [periplasm]. Phosphatidylethanolamine transport via ABC system (n-C18:0, periplasm), encoded by WP_090883644.1 or WP_090888160.1.
- ATP [cytosol] + H2O [cytosol] + Phosphatidylethanolamine (dioctadec-11-enoyl, n-C18:1) [cytosol] => ADP [cytosol] + H+ [cytosol] + Phosphate [cytosol] + Phosphatidylethanolamine (dioctadec-11-enoyl, n-C18:1) [periplasm]. Phosphatidylethanolamine transport via ABC system (n-C18:1, periplasm), encoded by WP_090883644.1 or WP_090888160.1.
- ATP [cytosol] + H2O [cytosol] + Phosphatidylglycerol (didodecanoyl, n-C12:0) [cytosol] => ADP [cytosol] + H+ [cytosol] + Phosphate [cytosol] + Phosphatidylglycerol (didodecanoyl, n-C12:0) [periplasm]. Phosphatidylglycerol transport via ABC system (n-C12:0, periplasm), encoded by WP_090883644.1 or WP_090888160.1.
- ATP [cytosol] + H2O [cytosol] + Phosphatidylglycerol (ditetradecanoyl, n-C14:0) [cytosol] => ADP [cytosol] + H+ [cytosol] + Phosphate [cytosol] + Phosphatidylglycerol (ditetradecanoyl, n-C14:0) [periplasm]. Phosphatidylglycerol transport via ABC system (n-C14:0, periplasm), encoded by WP_090883644.1 or WP_090888160.1.
- ATP [cytosol] + H2O [cytosol] + Phosphatidylglycerol (ditetradec-7-enoyl, n-C14:1) [cytosol] => ADP [cytosol] + H+ [cytosol] + Phosphate [cytosol] + Phosphatidylglycerol (ditetradec-7-enoyl, n-C14:1) [periplasm]. Phosphatidylglycerol transport via ABC system (n-C14:1, periplasm), encoded by WP_090883644.1 or WP_090888160.1.
- ATP [cytosol] + H2O [cytosol] + Phosphatidylglycerol (dihexadecanoyl, n-C16:0) [cytosol] => ADP [cytosol] + H+ [cytosol] + Phosphate [cytosol] + Phosphatidylglycerol (dihexadecanoyl, n-C16:0) [periplasm]. Phosphatidylglycerol transport via ABC system (n-C16:0, periplasm), encoded by WP_090883644.1 or WP_090888160.1.
- ATP [cytosol] + H2O [cytosol] + Phosphatidylglycerol (dihexadec-9-enoyl, n-C16:1) [cytosol] => ADP [cytosol] + H+ [cytosol] + Phosphate [cytosol] + Phosphatidylglycerol (dihexadec-9-enoyl, n-C16:1) [periplasm]. Phosphatidylglycerol transport via ABC system (n-C16:1, periplasm), encoded by WP_090883644.1 or WP_090888160.1.
- ATP [cytosol] + H2O [cytosol] + Phosphatidylglycerol (dioctadecanoyl, n-C18:0) [cytosol] => ADP [cytosol] + H+ [cytosol] + Phosphate [cytosol] + Phosphatidylglycerol (dioctadecanoyl, n-C18:0) [periplasm]. Phosphatidylglycerol transport via ABC system (n-C18:0, periplasm), encoded by WP_090883644.1 or WP_090888160.1.
- ATP [cytosol] + H2O [cytosol] + Phosphatidylglycerol (dioctadec-11-enoyl, n-C18:1) [cytosol] => ADP [cytosol] + H+ [cytosol] + Phosphate [cytosol] + Phosphatidylglycerol (dioctadec-11-enoyl, n-C18:1) [periplasm]. Phosphatidylglycerol transport via ABC system (n-C18:1, periplasm), encoded by WP_090883644.1 or WP_090888160.1.
- ATP [cytosol] + H2O [cytosol] + Phosphatidylglycerophosphate (didodecanoyl, n-C12:0) [cytosol] => ADP [cytosol] + H+ [cytosol] + Phosphate [cytosol] + Phosphatidylglycerophosphate (didodecanoyl, n-C12:0) [periplasm]. Phosphatidylglycerophosphate transport via ABC system (n-C12:0, periplasm), encoded by WP_090883644.1 or WP_090888160.1.
- ATP [cytosol] + H2O [cytosol] + Phosphatidylglycerophosphate (ditetradecanoyl, n-C14:0) [cytosol] => ADP [cytosol] + H+ [cytosol] + Phosphate [cytosol] + Phosphatidylglycerophosphate (ditetradecanoyl, n-C14:0) [periplasm]. Phosphatidylglycerophosphate transport via ABC system (n-C14:0, periplasm), encoded by WP_090883644.1 or WP_090888160.1.
- ATP [cytosol] + H2O [cytosol] + Phosphatidylglycerophosphate (ditetradec-7-enoyl, n-C14:1) [cytosol] => ADP [cytosol] + H+ [cytosol] + Phosphate [cytosol] + Phosphatidylglycerophosphate (ditetradec-7-enoyl, n-C14:1) [periplasm]. Phosphatidylglycerophosphate transport via ABC system (n-C14:1, periplasm), encoded by WP_090883644.1 or WP_090888160.1.
- ATP [cytosol] + H2O [cytosol] + Phosphatidylglycerophosphate (dihexadecanoyl, n-C16:0) [cytosol] => ADP [cytosol] + H+ [cytosol] + Phosphate [cytosol] + Phosphatidylglycerophosphate (dihexadecanoyl, n-C16:0) [periplasm]. Phosphatidylglycerophosphate transport via ABC system (n-C16:0, periplasm), encoded by WP_090883644.1 or WP_090888160.1.
- ATP [cytosol] + H2O [cytosol] + Phosphatidylglycerophosphate (dihexadec-9-enoyl, n-C16:1) [cytosol] => ADP [cytosol] + H+ [cytosol] + Phosphate [cytosol] + Phosphatidylglycerophosphate (dihexadec-9-enoyl, n-C16:1) [periplasm]. Phosphatidylglycerophosphate transport via ABC system (n-C16:1, periplasm), encoded by WP_090883644.1 or WP_090888160.1.
- ATP [cytosol] + H2O [cytosol] + Phosphatidylglycerophosphate (dioctadecanoyl, n-C18:0) [cytosol] => ADP [cytosol] + H+ [cytosol] + Phosphate [cytosol] + Phosphatidylglycerophosphate (dioctadecanoyl, n-C18:0) [periplasm]. Phosphatidylglycerophosphate transport via ABC system (n-C18:0, periplasm), encoded by WP_090883644.1 or WP_090888160.1.
- ATP [cytosol] + H2O [cytosol] + Phosphatidylglycerophosphate (dioctadec-11-enoyl, n-C18:1) [cytosol] => ADP [cytosol] + H+ [cytosol] + Phosphate [cytosol] + Phosphatidylglycerophosphate (dioctadec-11-enoyl, n-C18:1) [periplasm]. Phosphatidylglycerophosphate transport via ABC system (n-C18:1, periplasm), encoded by WP_090883644.1 or WP_090888160.1.
- ATP [cytosol] + H2O [cytosol] + Protoheme [cytosol] => ADP [cytosol] + H+ [cytosol] + Phosphate [cytosol] + Protoheme [periplasm]. Protoheme transport via ABC system (periplasm) (EC 3.6.3.41), encoded by WP_090880572.1 and WP_090880688.1 and WP_090881193.1.
- H2O [cytosol] + Diphosphate [cytosol] => 2 Phosphate [cytosol] + H+ [periplasm]. Inorganic diphosphatase (one proton translocation) (periplasm) (EC 3.6.1.1), encoded by WP_090883330.1.
- Sodium [periplasm] + Propionate (n-C3:0) [periplasm] => Sodium [cytosol] + Propionate (n-C3:0) [cytosol]. Na+/Propionate symporter (periplasm), no gene assigned.
- H+ [periplasm] + L-Proline [periplasm] <=> H+ [cytosol] + L-Proline [cytosol]. L-proline reversible transport via proton symport (periplasm), encoded by WP_090886219.1.
- H+ [periplasm] + L-Rhamnose [periplasm] => H+ [cytosol] + L-Rhamnose [cytosol]. L-rhamnose transport via proton symport (periplasm), encoded by WP_090884203.1.
- H+ [periplasm] + Shikimate [periplasm] => H+ [cytosol] + Shikimate [cytosol]. Shikimate transport in via proton symport (periplasm), encoded by WP_090886219.1.
- ATP [cytosol] + H2O [cytosol] + Taurine [periplasm] => ADP [cytosol] + H+ [cytosol] + Phosphate [cytosol] + Taurine [cytosol]. Taurine transport via ABC system (periplasm) (EC 3.6.3.36), no gene assigned.
- H+ [periplasm] + Thymidine [periplasm] <=> H+ [cytosol] + Thymidine [cytosol]. Thymidine transport in via proton symport (periplasm), encoded by WP_090885388.1.
- Toluene [periplasm] <=> Toluene [cytosol]. Toluene transport via diffusion, no gene assigned.
- H+ [periplasm] + 4-Hydroxybenzoate [periplasm] <=> 4-Hydroxybenzoate [cytosol] + H+ [cytosol]. UHBZ1t LPAREN pp RPAREN, no gene assigned.
- H+ [periplasm] + Uridine [periplasm] <=> H+ [cytosol] + Uridine [cytosol]. Uridine transport in via proton symport (periplasm), encoded by WP_090885388.1.
- H+ [periplasm] + Xanthosine [periplasm] <=> H+ [cytosol] + Xanthosine [cytosol]. Xanthosine transport via proton symport (periplasm), encoded by WP_090885388.1.
- H+ [periplasm] + D-Xylose [periplasm] => H+ [cytosol] + D-Xylose [cytosol]. D-xylose transport in via proton symport (periplasm), encoded by WP_090885681.1.
- L-Arabinose [periplasm] + H+ [periplasm] <=> L-Arabinose [cytosol] + H+ [cytosol]. L-arabinose transport via proton symport (periplasm), no gene assigned.
- L-Arabinose [cytosol] + H+ [periplasm] => H+ [cytosol] + L-Arabinose [periplasm]. L-arabinose transport via proton antiport (periplasm), encoded by WP_090883365.1.
- H+ [periplasm] + Melibiose [periplasm] => H+ [cytosol] + Melibiose [cytosol]. Melibiose transport in via symport (periplasm), encoded by WP_090883430.1.
- Melibiose [cytosol] + H+ [periplasm] => H+ [cytosol] + Melibiose [periplasm]. Melibiose transport in via antiport (periplasm), encoded by WP_090883365.1.
- L-Threonine [cytosol] + H+ [periplasm] => H+ [cytosol] + L-Threonine [periplasm]. L-threonine efflux transport via proton antiport (periplasm), encoded by WP_090889256.1.
- Sodium [periplasm] + L-Threonine [periplasm] => Sodium [cytosol] + L-Threonine [cytosol]. L-threonine  via sodium symport (periplasm), no gene assigned.